16bestgem Undaria pinnatifida: sphingolipid biosynthesis (yeast)
Organism: Undaria pinnatifida
5 reactions and 5 genes.

1. RXN-20396
   stearoyl-CoA + L-serine + H+ -> C20 3-dehydrosphinganine + CO2 + coenzyme A  (cytosol)
   Genes: (UNPIN0760CG0120 and UNPIN1283CG0020) or (UNPIN0134CG0310)

2. RXN-12642
   C20 3-dehydrosphinganine + NADPH + H+ -> C20 sphinganine + NADP+  (cytosol)
   Genes: UNPIN0106CG0030

3. inositol phosphoceramide synthase
   a 1-phosphatidyl-1D-myo-inositol + a very-long-chain (2'R)-2'-hydroxy-phytoceramide -> a 1,2-diacyl-sn-glycerol + (4R)-4-hydroxy-N-[(2R)-2-hydroxy-very-long-chain-acyl]-1-O-[(1D-myo-inositol-1-O-yl)hydroxyphosphoryl]sphinganine  (cytosol)
   Genes: UNPIN0754CG0120

4. Palmitoyl-CoA:L-serine C-palmitoyltransferase (decarboxylating)
   palmitoyl-CoA + L-serine + H+ -> 3-dehydrosphinganine + CO2 + coenzyme A  (cytosol)
   Genes: (UNPIN0760CG0120 and UNPIN1283CG0020) or (UNPIN0134CG0310)

5. Sphinganine:NADP+ 3-oxidoreductase
   3-dehydrosphinganine + NADPH + H+ -> sphinganine + NADP+  (cytosol)
   Genes: UNPIN0106CG0030